# Galactose metabolism - Chryseobacterium nepalense
KEGG pathway cnp00052
Organism: Chryseobacterium nepalense (Prokaryotes > Bacteria > Bacteroidota > Chryseobacterium)
Derived from the reference map by orthology, which does not show that the pathway is active here.
Class: Metabolism > Carbohydrate metabolism

## Galactose degradation, Leloir pathway, galactose => alpha-D-glucose-1P (module M00632, complete in this genome)
1) D-Galactose <=> alpha-D-Galactose (R10619, EC 5.1.3.3). Catalysed by aldose 1-epimerase: M0D58_01430.
2) alpha-D-Galactose => alpha-D-Galactose 1-phosphate. ATP + alpha-D-Galactose <=> ADP + alpha-D-Galactose 1-phosphate (R01092, EC 2.7.1.6). Catalysed by galactokinase: galK (M0D58_01500).
3) alpha-D-Galactose 1-phosphate + UDP-glucose <=> UDP-alpha-D-galactose + D-Glucose 1-phosphate. UDP-glucose + alpha-D-Galactose 1-phosphate <=> D-Glucose 1-phosphate + UDP-alpha-D-galactose (R00955, EC 2.7.7.12). Catalysed by UDPglucose--hexose-1-phosphate uridylyltransferase: M0D58_01505.
4) UDP-alpha-D-galactose <=> UDP-glucose. UDP-glucose <=> UDP-alpha-D-galactose (R00291, EC 5.1.3.2). Catalysed by UDP-glucose 4-epimerase: galE (M0D58_00230).

## Further reactions
- UDP-alpha-D-galactose <=> UDP-alpha-D-galactofuranose (R00505, EC 5.4.99.9). Catalysed by UDP-galactopyranose mutase: glf (M0D58_00765).
- D-Tagatose 6-phosphate <=> D-Tagatose 1,6-bisphosphate. D-Tagatose 6-phosphate + ATP <=> D-Tagatose 1,6-bisphosphate + ADP (R03236, EC 2.7.1.11). Catalysed by 6-phosphofructokinase 1: pfkA (M0D58_08265).
- D-Tagatose 6-phosphate <=> D-Tagatose 1,6-bisphosphate. CTP + D-Tagatose 6-phosphate <=> CDP + D-Tagatose 1,6-bisphosphate (R03237, EC 2.7.1.11). Catalysed by 6-phosphofructokinase 1: pfkA.
- D-Tagatose 6-phosphate <=> D-Tagatose 1,6-bisphosphate. UTP + D-Tagatose 6-phosphate <=> UDP + D-Tagatose 1,6-bisphosphate (R03238, EC 2.7.1.11). Catalysed by 6-phosphofructokinase 1: pfkA.
- D-Tagatose 6-phosphate <=> D-Tagatose 1,6-bisphosphate. ITP + D-Tagatose 6-phosphate <=> IDP + D-Tagatose 1,6-bisphosphate (R03239, EC 2.7.1.11). Catalysed by 6-phosphofructokinase 1: pfkA.
- alpha-D-Glucose <=> alpha-D-Glucose 6-phosphate. ATP + alpha-D-Glucose <=> ADP + alpha-D-Glucose 6-phosphate (R01786, EC 2.7.1.2). Catalysed by glucokinase: M0D58_17165; glucokinase: M0D58_11730.
- alpha-D-Galactosyl-(1->3)-1D-myo-inositol <=> D-Galactose + myo-Inositol. alpha-D-Galactosyl-(1->3)-1D-myo-inositol + H2O <=> myo-Inositol + D-Galactose (R01194, EC 3.2.1.22). Catalysed by alpha-galactosidase: M0D58_01365.
- Raffinose => Sucrose. Raffinose + H2O <=> D-Galactose + Sucrose (R01103, EC 3.2.1.22). Catalysed by alpha-galactosidase: M0D58_01365.
- Melibiose => D-Galactose + D-Glucose. Melibiose + H2O <=> D-Galactose + D-Glucose (R01101, EC 3.2.1.22). Catalysed by alpha-galactosidase: M0D58_01365.
- Stachyose => D-Galactose + Raffinose. Stachyose + H2O <=> Raffinose + D-Galactose (R03634, EC 3.2.1.22). Catalysed by alpha-galactosidase: M0D58_01365.
- D-Gal alpha 1->6D-Gal alpha 1->6D-Glucose => Melibiose + D-Galactose. D-Gal alpha 1->6D-Gal alpha 1->6D-Glucose + H2O <=> D-Galactose + Melibiose (R05549, EC 3.2.1.22). Catalysed by alpha-galactosidase: M0D58_01365.
- D-Glucose 1-phosphate <=> alpha-D-Glucose 6-phosphate (R00959, EC 5.4.2.2). Catalysed by phosphoglucomutase: M0D58_03330.
- 3-beta-D-Galactosyl-sn-glycerol <=> Glycerol + D-Galactose. 3-beta-D-Galactosyl-sn-glycerol + H2O <=> D-Galactose + Glycerol (R01104, EC 3.2.1.22). Catalysed by alpha-galactosidase: M0D58_01365.
- Epimelibiose <=> D-Mannose + D-Galactose. Epimelibiose + H2O <=> D-Mannose + D-Galactose (R01329, EC 3.2.1.22). Catalysed by alpha-galactosidase: M0D58_01365.
- Melibiitol <=> D-Sorbitol + D-Galactose. Melibiitol + H2O <=> D-Sorbitol + D-Galactose (R02926, EC 3.2.1.22). Catalysed by alpha-galactosidase: M0D58_01365.

## Modules complete in this genome
- Galactose degradation, Leloir pathway, galactose => alpha-D-glucose-1P (M00632)
- UDP-Gal biosynthesis, Gal => UDP-Gal (M00554)
- UDP-Galf biosynthesis, UDP-Glc => UDP-Galf (M01004)
